A KEGG organism pathway
Organism: Halorarum salinum (Prokaryotes > Archaea > Methanobacteriota > Halorarum)
Derived from the reference map by orthology, which does not show that the pathway is active here.

[Reaction sequence 1 (genes listed for only part of it)]
1. 2-Oxoglutarate + Enzyme N6-(lipoyl)lysine => [Dihydrolipoyllysine-residue succinyltransferase] S-succinyldihydrolipoyllysine. Reaction R00621 then R03316 or R01700. No gene is listed for this step.
2. [Dihydrolipoyllysine-residue succinyltransferase] S-succinyldihydrolipoyllysine <=> Succinyl-CoA + Enzyme N6-(dihydrolipoyl)lysine. Reaction R02570. No gene is listed for this step.
3. Enzyme N6-(dihydrolipoyl)lysine <=> Enzyme N6-(lipoyl)lysine. Enzyme N6-(dihydrolipoyl)lysine + NAD+ <=> Enzyme N6-(lipoyl)lysine + NADH + H+ (R07618, EC 1.8.1.4). Catalysed by dihydrolipoyl dehydrogenase: lpdA (HUG12_03415).
- Alternative to steps 1-2: 2-Oxoglutarate <=> Succinyl-CoA. 2 Reduced ferredoxin + Succinyl-CoA + CO2 + 2 H+ <=> 2 Oxidized ferredoxin + 2-Oxoglutarate + CoA (R01197, EC 1.2.7.11, 1.2.7.3). Catalysed by 2-oxoglutarate/2-oxoacid ferredoxin oxidoreductase subunit alpha: HUG12_18190; 2-oxoglutarate/2-oxoacid ferredoxin oxidoreductase subunit beta: HUG12_18185.
4. Succinyl-CoA <=> Succinate. ATP + Succinate + CoA <=> ADP + Orthophosphate + Succinyl-CoA (R00405, EC 6.2.1.5). Catalysed by succinyl-CoA synthetase alpha subunit: sucD (HUG12_07465); succinyl-CoA synthetase beta subunit: sucC (HUG12_07470). Alternatively: Succinyl-CoA + Acetate <=> Acetyl-CoA + Succinate (R10343, EC 2.8.3.18). Catalysed by succinyl-CoA:acetate CoA-transferase: HUG12_18670.
5. Succinate <=> Fumarate. Quinone + Succinate <=> Hydroquinone + Fumarate (R02164, EC 1.3.5.1). Catalysed by succinate dehydrogenase flavoprotein subunit: HUG12_12180; succinate dehydrogenase iron-sulfur subunit: HUG12_12175; succinate dehydrogenase cytochrome b subunit: sdhC (HUG12_12165); succinate dehydrogenase membrane anchor subunit: HUG12_12170.
6. Fumarate <=> (S)-Malate. (S)-Malate <=> Fumarate + H2O (R01082, EC 4.2.1.2). Catalysed by fumarate hydratase, class II: HUG12_12850.
7. (S)-Malate <=> Oxaloacetate. (S)-Malate + NAD+ <=> Oxaloacetate + NADH + H+ (R00342, EC 1.1.1.37). Catalysed by malate dehydrogenase: HUG12_08240, HUG12_03180.

[Reaction sequence 2]
1. Pyruvate + Thiamin diphosphate => 2-(alpha-Hydroxyethyl)thiamine diphosphate. Pyruvate + Thiamin diphosphate <=> 2-(alpha-Hydroxyethyl)thiamine diphosphate + CO2 (R00014, EC 1.2.4.1). Catalysed by pyruvate dehydrogenase E1 component subunit alpha: pdhA (HUG12_18305), pdhA (HUG12_03945); pyruvate dehydrogenase E1 component subunit beta: HUG12_03950.
2. 2-(alpha-Hydroxyethyl)thiamine diphosphate + Enzyme N6-(lipoyl)lysine <=> [Dihydrolipoyllysine-residue acetyltransferase] S-acetyldihydrolipoyllysine + Thiamin diphosphate (R03270, EC 1.2.4.1). Catalysed by pyruvate dehydrogenase E1 component subunit alpha: pdhA; pyruvate dehydrogenase E1 component subunit beta: HUG12_03950.
3. [Dihydrolipoyllysine-residue acetyltransferase] S-acetyldihydrolipoyllysine <=> Acetyl-CoA + Enzyme N6-(dihydrolipoyl)lysine. Acetyl-CoA + Enzyme N6-(dihydrolipoyl)lysine <=> CoA + [Dihydrolipoyllysine-residue acetyltransferase] S-acetyldihydrolipoyllysine (R02569, EC 2.3.1.12). Catalysed by pyruvate dehydrogenase E2 component (dihydrolipoyllysine-residue acetyltransferase): HUG12_00350, HUG12_03955.
- Alternative to steps 1-3: Pyruvate => Acetyl-CoA. Pyruvate + CoA + NAD+ <=> Acetyl-CoA + CO2 + NADH + H+ (R00209, EC 1.2.1.104). Catalysed by pyruvate dehydrogenase E1 component subunit alpha: pdhA; pyruvate dehydrogenase E1 component subunit beta: HUG12_03950; dihydrolipoyl dehydrogenase: lpdA; pyruvate dehydrogenase E2 component (dihydrolipoyllysine-residue acetyltransferase): HUG12_00350, HUG12_03955. Alternatively: 2 Reduced ferredoxin + Acetyl-CoA + CO2 + 2 H+ <=> 2 Oxidized ferredoxin + Pyruvate + CoA (R01196, EC 1.2.7.1, 1.2.7.11). Catalysed by pyruvate ferredoxin oxidoreductase alpha subunit: HUG12_11140; pyruvate ferredoxin oxidoreductase beta subunit: HUG12_11135; 2-oxoglutarate/2-oxoacid ferredoxin oxidoreductase subunit alpha: HUG12_18190; 2-oxoglutarate/2-oxoacid ferredoxin oxidoreductase subunit beta: HUG12_18185.
4. Enzyme N6-(dihydrolipoyl)lysine <=> Enzyme N6-(lipoyl)lysine. Reaction R07618 (lpdA), as in step 3 of reaction sequence 1.

[Reaction sequence 3 (genes listed for only part of it)]
1. Oxaloacetate + Acetyl-CoA <=> Citrate. Citrate + CoA <=> Acetyl-CoA + H2O + Oxaloacetate (R00351, EC 2.3.3.1, 2.3.3.5). Catalysed by citrate synthase: HUG12_12855; 2-methylcitrate synthase: HUG12_19340, HUG12_00265.
2. Citrate <=> Isocitrate. Reaction R01325 then R01900 or R01324. No gene is listed for this step.
3. Isocitrate => 2-Oxoglutarate. Isocitrate + NADP+ <=> Oxalosuccinate + NADPH + H+ (R01899, EC 1.1.1.42). Catalysed by isocitrate dehydrogenase: icd (HUG12_15820). Then: Oxalosuccinate <=> 2-Oxoglutarate + CO2 (R00268, EC 1.1.1.42). Catalysed by isocitrate dehydrogenase: icd. Alternatively: Isocitrate + NADP+ <=> 2-Oxoglutarate + CO2 + NADPH + H+ (R00267, EC 1.1.1.42). Catalysed by isocitrate dehydrogenase: icd.

[Further reactions]
- Oxaloacetate => Phosphoenolpyruvate. ATP + Oxaloacetate <=> ADP + Phosphoenolpyruvate + CO2 (R00341, EC 4.1.1.49). Catalysed by phosphoenolpyruvate carboxykinase (ATP): HUG12_12930.

[Compounds on the reference map, across all species]
Pyruvate; Acetyl-CoA; 2-Oxoglutarate; Oxaloacetate; Succinate; Thiamin diphosphate; Phosphoenolpyruvate; Succinyl-CoA; Fumarate; (S)-Malate; Citrate; Isocitrate; cis-Aconitate; 2-(alpha-Hydroxyethyl)thiamine diphosphate; Oxalosuccinate; 3-Carboxy-1-hydroxypropyl-ThPP; Enzyme N6-(lipoyl)lysine; Enzyme N6-(dihydrolipoyl)lysine; [Dihydrolipoyllysine-residue succinyltransferase] S-succinyldihydrolipoyllysine; [Dihydrolipoyllysine-residue acetyltransferase] S-acetyldihydrolipoyllysine

The pathway described above: Citrate cycle (TCA cycle) - Halorarum salinum
KEGG pathway halu00020
Class: Metabolism > Carbohydrate metabolism

The citrate cycle (TCA cycle, Krebs cycle) is an important aerobic pathway for the final steps of the oxidation of carbohydrates and fatty acids. The cycle starts with acetyl-CoA, the activated form of acetate, derived from glycolysis and pyruvate oxidation for carbohydrates and from beta oxidation of fatty acids. The two-carbon acetyl group in acetyl-CoA is transferred to the four-carbon compound of oxaloacetate to form the six-carbon compound of citrate. In a series of reactions two carbons in citrate are oxidized to CO2 and the reaction pathway supplies NADH for use in the oxidative phosphorylation and other metabolic processes. The pathway also supplies important precursor metabolites including 2-oxoglutarate. At the end of the cycle the remaining four-carbon part is transformed back to oxaloacetate. According to the genome sequence data, many organisms seem to lack genes for the full cycle, but contain genes for specific segments.

[Modules complete in this genome]
- Citrate cycle, first carbon oxidation, oxaloacetate => 2-oxoglutarate (M00010)
- Citrate cycle, second carbon oxidation, 2-oxoglutarate => oxaloacetate (M00011)
- Gluconeogenesis, oxaloacetate => fructose-6P (M00003)
- Pyruvate oxidation, pyruvate => acetyl-CoA (M00307)
- Methylcitrate cycle (M00982)

[Related pathways]
- Glycolysis / Gluconeogenesis; Ascorbate and aldarate metabolism; Fatty acid biosynthesis; Fatty acid degradation; Oxidative phosphorylation; Arginine biosynthesis; Alanine, aspartate and glutamate metabolism; Valine, leucine and isoleucine degradation; Tyrosine metabolism; D-Amino acid metabolism; Glyoxylate and dicarboxylate metabolism
